MapMan bin: RNA biosynthesis > RNA polymerase II-dependent transcription > transcription co-activation > TAF module shared with SAGA/TFIId complexes > component TAF9
Species: Actinidia chinensis
Database: MapMan bin assignment (PLAZA 5.0)
Identifier: 15.3.4.1.3
Parent bin: RNA biosynthesis > RNA polymerase II-dependent transcription > transcription co-activation > TAF module shared with SAGA/TFIId complexes

Genes assigned to this bin (2):
- Actinidia21792
- Actinidia32191
